EMBL GEMs Desulfopila aestuarii DSM 18488: Alanine and Aspartate Metabolism
Organism: Desulfopila aestuarii DSM 18488
7 reactions and 10 genes.
The model file names no subsystems; reactions are grouped by the subsystem or pathway that their identifiers have in BiGG, VMH, KEGG or MetaCyc, so a group may be only a fragment of its pathway.

1. Alanine racemase, EC 5.1.1.1
   L-Alanine ⇌ D-Alanine  (cytosol)
   Genes: WP_073617147.1

2. L-alanine transaminase, EC 2.6.1.2
   2-Oxoglutarate + L-Alanine ⇌ L-Glutamate + Pyruvate  (cytosol)
   Genes: WP_073612557.1 or WP_073615548.1

3. Aspartate transaminase, EC 2.6.1.1
   2-Oxoglutarate + L-Aspartate ⇌ L-Glutamate + Oxaloacetate  (cytosol)
   Genes: WP_073611453.1 or WP_073612423.1 or WP_073612985.1 or WP_073615548.1

4. Aspartate semialdehyde dehydrogenase  irreversible, EC 1.2.1.11
   4-Phospho-L-aspartate + H+ + Nicotinamide adenine dinucleotide phosphate - reduced → L-Aspartate 4-semialdehyde + Nicotinamide adenine dinucleotide phosphate + Phosphate  (cytosol)
   Genes: WP_073613542.1

5. L-asparaginase, EC 3.5.1.38
   L-Asparagine + H2O → L-Aspartate + Ammonium  (cytosol)
   Genes: WP_073615128.1

6. L-aspartate oxidase, EC 1.4.3.2
   L-Aspartate + H2O + O2 → Hydrogen peroxide + Ammonium + Oxaloacetate  (cytosol)
   Genes: WP_084553406.1

7. L-aspartase, EC 4.3.1.1
   L-Aspartate → Fumarate + Ammonium  (cytosol)
   Genes: WP_073613475.1

Genes: WP_073617147.1, WP_073612557.1, WP_073615548.1, WP_073613542.1, WP_073615128.1, WP_084553406.1, WP_073613475.1, WP_073611453.1, WP_073612423.1, WP_073612985.1